Base excision repair - Rhinolophus hipposideros (lesser horseshoe bat)
KEGG pathway rhii03410
Organism: Rhinolophus hipposideros (lesser horseshoe bat) (Eukaryotes > Animals > Mammals > Chiroptera)
Projected from a reference pathway through KEGG orthologs, so not all of it need apply to this organism.
Only part of this genome's gene assignments is listed here.
Class: Genetic Information Processing > Replication and repair

Genes:
  POLE (308492342): DNA polymerase epsilon subunit 1 [K02324; EC 2.7.7.7]
  POLE3 (308504527): DNA polymerase epsilon subunit 3 [K02326; EC 2.7.7.7]
  LOC308489672 (308489672): DNA polymerase delta subunit 1 [K02327; EC 2.7.7.7]
  POLB (308497014): DNA polymerase beta [K02330; EC 2.7.7.7, 4.2.99.-]
  POLG2 (308488029): DNA polymerase gamma 2 [K02333]
  POLD3 (308503065): DNA polymerase delta subunit 3 [K03504]
  POLD4 (308503328): DNA polymerase delta subunit 4 [K03505]
  POLL (308508242): DNA polymerase lambda [K03512; EC 2.7.7.7, 4.2.99.-]
  UNG (308492505): uracil-DNA glycosylase [K03648; EC 3.2.2.27]
  MPG (308493692): DNA-3-methyladenine glycosylase [K03652; EC 3.2.2.21]
  FEN1 (308504076): flap endonuclease-1 [K04799; EC 3.1.-.-]
  PCNA (308491229): proliferating cell nuclear antigen [K04802]
  PARG (308507828): poly(ADP-ribose) glycohydrolase [K07759; EC 3.2.1.143]
  PNKP (308489680): bifunctional polynucleotide phosphatase/kinase [K08073; EC 3.1.3.32, 2.7.1.78]
  NEIL1 (308497306): endonuclease VIII-like 1 [K10567; EC 3.2.2.-, 4.2.99.18]
  NEIL2 (308509554): endonuclease VIII-like 2 [K10568; EC 3.2.2.-, 4.2.99.18]
  NEIL3 (308496860): endonuclease VIII-like 3 [K10569; EC 3.2.2.-, 4.2.99.18]
  LIG1 (308489461): DNA ligase 1 [K10747; EC 6.5.1.1, 6.5.1.6, 6.5.1.7]
  RFC1 (308500303): replication factor C subunit 1 [K10754]
  RFC2 (308499990): replication factor C subunit 2/4 [K10755]
  RFC4 (308509961): replication factor C subunit 2/4 [K10755]
  RFC5 (308492065): replication factor C subunit 3/5 [K10756]
  RFC3 (308496633): replication factor C subunit 3/5 [K10756]
  APEX1 (308497443): AP endonuclease 1 [K10771; EC 3.1.11.2]
  LOC308507367 (308507367): AP endonuclease 1 [K10771; EC 3.1.11.2]
  LIG3 (308488118): DNA ligase 3 [K10776; EC 6.5.1.1]
  MBD4 (308507277): methyl-CpG-binding domain protein 4 [K10801; EC 3.2.2.-]
  TDP1 (308497938): tyrosyl-DNA phosphodiesterase 1 [K10862; EC 3.1.4.-]
  APTX (308504564): aprataxin [K10863; EC 3.6.1.70, 3.6.1.71, 3.6.1.72]
  ADPRS (308501473): poly(ADP-ribose) glycohydrolase ARH3 [K11687; EC 3.2.1.143]
  PARP2 (308497535): poly [ADP-ribose] polymerase 2 [K28005; EC 2.4.2.30]
